Carbon fixation in photosynthetic organisms - Deinococcus peraridilitoris
KEGG pathway dpd00710
Organism: Deinococcus peraridilitoris (Prokaryotes > Bacteria > Deinococcota > Deinococcus)
Projected from a reference pathway through KEGG orthologs, so not all of it need apply to this organism.
Only part of this genome's gene assignments is listed here.
Class: Metabolism > Energy metabolism

## Reductive pentose phosphate cycle (Calvin cycle) (module M00165, partly present)
(1) CO2 + D-Ribulose 1,5-bisphosphate => 3-Phospho-D-glycerate. Reaction R00024.
(2) 3-Phospho-D-glycerate => 3-Phospho-D-glyceroyl phosphate. ATP + 3-Phospho-D-glycerate <=> ADP + 3-Phospho-D-glyceroyl phosphate (R01512, EC 2.7.2.3). Catalysed by phosphoglycerate kinase: Deipe_3692.
(3) 3-Phospho-D-glyceroyl phosphate => D-Glyceraldehyde 3-phosphate. D-Glyceraldehyde 3-phosphate + Orthophosphate + NAD+ <=> 3-Phospho-D-glyceroyl phosphate + NADH + H+ (R01061, EC 1.2.1.12). Catalysed by glyceraldehyde 3-phosphate dehydrogenase (phosphorylating): Deipe_3693.
(4) D-Glyceraldehyde 3-phosphate <=> Glycerone phosphate (R01015, EC 5.3.1.1). Catalysed by triosephosphate isomerase (TIM): Deipe_3691.
(5) D-Glyceraldehyde 3-phosphate + Glycerone phosphate => D-Fructose 1,6-bisphosphate. D-Fructose 1,6-bisphosphate <=> Glycerone phosphate + D-Glyceraldehyde 3-phosphate (R01068, EC 4.1.2.13). Catalysed by fructose-bisphosphate aldolase, class II: Deipe_1865.
(6) D-Fructose 1,6-bisphosphate => D-Fructose 6-phosphate. D-Fructose 1,6-bisphosphate + H2O <=> D-Fructose 6-phosphate + Orthophosphate (R00762, EC 3.1.3.11). Catalysed by fructose-1,6-bisphosphatase II: Deipe_3103.
(7) D-Fructose 6-phosphate + D-Glyceraldehyde 3-phosphate => D-Erythrose 4-phosphate + D-Xylulose 5-phosphate. Reaction R01067.
(8) D-Erythrose 4-phosphate + Glycerone phosphate => Sedoheptulose 1,7-bisphosphate. Sedoheptulose 1,7-bisphosphate <=> Glycerone phosphate + D-Erythrose 4-phosphate (R01829, EC 4.1.2.13). Catalysed by fructose-bisphosphate aldolase, class II: Deipe_1865.
(9) From the product of step 7: D-Erythrose 4-phosphate + D-Fructose 6-phosphate => Sedoheptulose 7-phosphate + D-Glyceraldehyde 3-phosphate. Reaction R08575.
(10) From the product of step 8: Sedoheptulose 1,7-bisphosphate => Sedoheptulose 7-phosphate. Reaction R01845.
(11) Sedoheptulose 7-phosphate + D-Glyceraldehyde 3-phosphate => D-Ribose 5-phosphate + D-Xylulose 5-phosphate. Reaction R01641.
(12) D-Ribose 5-phosphate => D-Ribulose 5-phosphate. Reaction R01056.
(13) From the product of step 11: D-Xylulose 5-phosphate => D-Ribulose 5-phosphate. D-Ribulose 5-phosphate <=> D-Xylulose 5-phosphate (R01529, EC 5.1.3.1). Catalysed by ribulose-phosphate 3-epimerase: Deipe_0256.
(14) D-Ribulose 5-phosphate => D-Ribulose 1,5-bisphosphate. Reaction R01523.

## Further reactions
- Pyruvate => Phosphoenolpyruvate. ATP + Pyruvate + Orthophosphate <=> AMP + Phosphoenolpyruvate + Diphosphate (R00206, EC 2.7.9.1). Catalysed by pyruvate, orthophosphate dikinase: Deipe_2893.
- Oxaloacetate => Phosphoenolpyruvate. ATP + Oxaloacetate <=> ADP + Phosphoenolpyruvate + CO2 (R00341, EC 4.1.1.49). Catalysed by phosphoenolpyruvate carboxykinase (ATP): Deipe_3745.
